RNA degradation - Phascolarctobacterium faecium
KEGG pathway pfac03018
Organism: Phascolarctobacterium faecium (Prokaryotes > Bacteria > other Bacillota > Phascolarctobacterium)
The steps and any description are KEGG's general ones. This genome's genes are matched to them by orthology.
Class: Genetic Information Processing > Folding, sorting and degradation

## Genes
eno (PFJ30894_01994): Enolase [K01689; EC 4.2.1.11]
pnp (PFJ30894_01700): Polyribonucleotide nucleotidyltransferase [K00962; EC 2.7.7.8]
rnr (PFJ30894_01989): Ribonuclease R [K12573; EC 3.1.13.1]
cshA_1 (PFJ30894_01673): DEAD-box ATP-dependent RNA helicase CshA [K05592; EC 5.6.2.7]
cshA_2 (PFJ30894_01847): DEAD-box ATP-dependent RNA helicase CshA [K05592; EC 5.6.2.7]
recQ (PFJ30894_01313): ATP-dependent DNA helicase RecQ [K03654; EC 5.6.2.4]
rny (PFJ30894_01615): Ribonuclease Y [K18682; EC 3.1.-.-]
rnjA (PFJ30894_01680): Ribonuclease J 1 [K12574; EC 3.1.-.-]
dnaK (PFJ30894_01329): Chaperone protein DnaK [K04043]
groL (PFJ30894_02258): 60 kDa chaperonin [K04077; EC 5.6.1.7]
hfq (PFJ30894_01722): RNA-binding protein Hfq [K03666]
ppk (PFJ30894_00029): Polyphosphate kinase [K00937; EC 2.7.4.1]
